Organism: Microbacterium hydrocarbonoxydans. Proteins placed by automatic annotation (unreviewed entries).

Member: 3-hydroxyisobutyrate dehydrogenase (EC 1.1.1.31). Genes: mmsB_2 (RS84_00922, A0A0M2HV24), SAMN04489807_0758 (A0A1H4JDB2)
  3-hydroxy-2-methylpropanoate + NAD(+) = 2-methyl-3-oxopropanoate + NADH + H(+) [RHEA:17681]

Pathway: L-valine degradation (amino-acid degradation) in Microbacterium hydrocarbonoxydans.
